# Glycolysis / Gluconeogenesis - Niveibacterium microcysteis
KEGG pathway niv00010
Organism: Niveibacterium microcysteis (Prokaryotes > Bacteria > Betaproteobacteria > Niveibacterium)
Projected from a reference pathway through KEGG orthologs, so not all of it need apply to this organism.
Class: Metabolism > Carbohydrate metabolism

[Glycolysis (Embden-Meyerhof pathway), glucose => pyruvate (module M00001, complete in this genome)]
1) alpha-D-Glucose => alpha-D-Glucose 6-phosphate. ATP + alpha-D-Glucose <=> ADP + alpha-D-Glucose 6-phosphate (R01786, EC 2.7.1.2). Catalysed by glucokinase: JY500_09365, JY500_09430. Alternatively: Polyphosphate + alpha-D-Glucose <=> Polyphosphate + alpha-D-Glucose 6-phosphate (R02189, EC 2.7.1.63). Catalysed by polyphosphate glucokinase: JY500_21540.
2) alpha-D-Glucose 6-phosphate <=> D-Fructose 6-phosphate (R13199, EC 5.3.1.9). Catalysed by glucose-6-phosphate isomerase: pgi (JY500_09360).
3) D-Fructose 6-phosphate => D-Fructose 1,6-bisphosphate. ATP + D-Fructose 6-phosphate <=> ADP + D-Fructose 1,6-bisphosphate (R00756, EC 2.7.1.11). Catalysed by 6-phosphofructokinase 1: pfkA (JY500_07490).
4) D-Fructose 1,6-bisphosphate <=> Glycerone phosphate + D-Glyceraldehyde 3-phosphate (R01068, EC 4.1.2.13). Catalysed by fructose-bisphosphate aldolase, class II: JY500_03925, fbaA (JY500_03930).
5) Glycerone phosphate <=> D-Glyceraldehyde 3-phosphate. D-Glyceraldehyde 3-phosphate <=> Glycerone phosphate (R01015, EC 5.3.1.1). Catalysed by triosephosphate isomerase (TIM): JY500_06150.
6) D-Glyceraldehyde 3-phosphate <=> 3-Phospho-D-glyceroyl phosphate. D-Glyceraldehyde 3-phosphate + Orthophosphate + NAD+ <=> 3-Phospho-D-glyceroyl phosphate + NADH + H+ (R01061, EC 1.2.1.12). Catalysed by glyceraldehyde 3-phosphate dehydrogenase (phosphorylating): gap (JY500_03945).
7) 3-Phospho-D-glyceroyl phosphate <=> 3-Phospho-D-glycerate. ATP + 3-Phospho-D-glycerate <=> ADP + 3-Phospho-D-glyceroyl phosphate (R01512, EC 2.7.2.3). Catalysed by phosphoglycerate kinase: JY500_03940, JY500_05530.
8) 3-Phospho-D-glycerate <=> 2-Phospho-D-glycerate. 2-Phospho-D-glycerate <=> 3-Phospho-D-glycerate (R01518, EC 5.4.2.11). Catalysed by 2,3-bisphosphoglycerate-dependent phosphoglycerate mutase: gpmA (JY500_06605); 2,3-bisphosphoglycerate-dependent phosphoglycerate mutase: JY500_06650.
9) 2-Phospho-D-glycerate <=> Phosphoenolpyruvate. 2-Phospho-D-glycerate <=> Phosphoenolpyruvate + H2O (R00658, EC 4.2.1.11). Catalysed by enolase 1/2/3: eno (JY500_09520).
10) Phosphoenolpyruvate => Pyruvate. ATP + Pyruvate <=> ADP + Phosphoenolpyruvate (R00200, EC 2.7.1.40). Catalysed by pyruvate kinase: JY500_02575, pyk (JY500_03935).

[Gluconeogenesis, oxaloacetate => fructose-6P (module M00003, complete in this genome)]
1) Oxaloacetate => Phosphoenolpyruvate. GTP + Oxaloacetate <=> GDP + Phosphoenolpyruvate + CO2 (R00431, EC 4.1.1.32). Catalysed by phosphoenolpyruvate carboxykinase (GTP): JY500_16225. Alternatively: ITP + Oxaloacetate <=> IDP + Phosphoenolpyruvate + CO2 (R00726, EC 4.1.1.32). Catalysed by phosphoenolpyruvate carboxykinase (GTP): JY500_16225.
2) Phosphoenolpyruvate <=> 2-Phospho-D-glycerate. Reaction R00658 (eno), as in step 9 of module M00001.
3) 2-Phospho-D-glycerate <=> 3-Phospho-D-glycerate. Reaction R01518 (gpmA, JY500_06650), as in step 8 of module M00001.
4) 3-Phospho-D-glycerate <=> 3-Phospho-D-glyceroyl phosphate. Reaction R01512 (JY500_03940, JY500_05530), as in step 7 of module M00001.
5) 3-Phospho-D-glyceroyl phosphate <=> D-Glyceraldehyde 3-phosphate. Reaction R01061 (gap), as in step 6 of module M00001.
6) D-Glyceraldehyde 3-phosphate <=> Glycerone phosphate. Reaction R01015 (JY500_06150), as in step 5 of module M00001.
7) Glycerone phosphate + D-Glyceraldehyde 3-phosphate <=> D-Fructose 1,6-bisphosphate. Reaction R01068 (JY500_03925, fbaA), as in step 4 of module M00001.
8) D-Fructose 1,6-bisphosphate => D-Fructose 6-phosphate. D-Fructose 1,6-bisphosphate + H2O <=> D-Fructose 6-phosphate + Orthophosphate (R00762, EC 3.1.3.11). Catalysed by fructose-1,6-bisphosphatase II: glpX (JY500_15010); fructose-1,6-bisphosphatase I: JY500_05915, JY500_10475.

[Pyruvate oxidation, pyruvate => acetyl-CoA (module M00307, complete in this genome)]
1) Pyruvate + Thiamin diphosphate => 2-(alpha-Hydroxyethyl)thiamine diphosphate. Pyruvate + Thiamin diphosphate <=> 2-(alpha-Hydroxyethyl)thiamine diphosphate + CO2 (R00014, EC 1.2.4.1). Catalysed by pyruvate dehydrogenase E1 component: aceE (JY500_03650).
2) 2-(alpha-Hydroxyethyl)thiamine diphosphate + Enzyme N6-(lipoyl)lysine <=> [Dihydrolipoyllysine-residue acetyltransferase] S-acetyldihydrolipoyllysine + Thiamin diphosphate (R03270, EC 1.2.4.1). Catalysed by pyruvate dehydrogenase E1 component: aceE.
3) [Dihydrolipoyllysine-residue acetyltransferase] S-acetyldihydrolipoyllysine <=> Acetyl-CoA + Enzyme N6-(dihydrolipoyl)lysine. Acetyl-CoA + Enzyme N6-(dihydrolipoyl)lysine <=> CoA + [Dihydrolipoyllysine-residue acetyltransferase] S-acetyldihydrolipoyllysine (R02569, EC 2.3.1.12). Catalysed by pyruvate dehydrogenase E2 component (dihydrolipoyllysine-residue acetyltransferase): aceF (JY500_03655).
- Alternative to steps 1-3: Pyruvate => Acetyl-CoA. Pyruvate + CoA + NAD+ <=> Acetyl-CoA + CO2 + NADH + H+ (R00209, EC 1.2.1.104). Catalysed by pyruvate dehydrogenase E1 component: aceE; dihydrolipoyl dehydrogenase: lpdA (JY500_03660), lpdA (JY500_10190); pyruvate dehydrogenase E2 component (dihydrolipoyllysine-residue acetyltransferase): aceF. Alternatively: 2 Reduced ferredoxin + Acetyl-CoA + CO2 + 2 H+ <=> 2 Oxidized ferredoxin + Pyruvate + CoA (R01196, EC 1.2.7.1, 1.2.7.11). Catalysed by pyruvate ferredoxin oxidoreductase alpha subunit: porA (JY500_10535); pyruvate ferredoxin oxidoreductase beta subunit: JY500_10530; pyruvate ferredoxin oxidoreductase gamma subunit: JY500_10540; 2-oxoglutarate/2-oxoacid ferredoxin oxidoreductase subunit alpha: JY500_07180; 2-oxoglutarate/2-oxoacid ferredoxin oxidoreductase subunit beta: JY500_07175.
4) Enzyme N6-(dihydrolipoyl)lysine <=> Enzyme N6-(lipoyl)lysine. Enzyme N6-(dihydrolipoyl)lysine + NAD+ <=> Enzyme N6-(lipoyl)lysine + NADH + H+ (R07618, EC 1.8.1.4). Catalysed by dihydrolipoyl dehydrogenase: lpdA.

[Further reactions]
- alpha-D-Glucose <=> beta-D-Glucose (R01602, EC 5.1.3.3). Catalysed by aldose 1-epimerase: JY500_07825, JY500_16860.
- beta-D-Glucose => beta-D-Glucose 6-phosphate. ATP + beta-D-Glucose <=> ADP + beta-D-Glucose 6-phosphate (R01600, EC 2.7.1.2). Catalysed by glucokinase: JY500_09365, JY500_09430.
- beta-D-Glucose => beta-D-Glucose 6-phosphate. Polyphosphate + beta-D-Glucose <=> Polyphosphate + beta-D-Glucose 6-phosphate (R02187, EC 2.7.1.63). Catalysed by polyphosphate glucokinase: JY500_21540.
- alpha-D-Glucose 6-phosphate <=> beta-D-Glucose 6-phosphate (R02739, EC 5.1.3.15, 5.3.1.9). Catalysed by glucose-6-phosphate 1-epimerase: JY500_09900; glucose-6-phosphate isomerase: pgi.
- alpha-D-Glucose 6-phosphate <=> beta-D-Fructose 6-phosphate (R02740, EC 5.3.1.9). Catalysed by glucose-6-phosphate isomerase: pgi.
- Pyruvate <=> Phosphoenolpyruvate. ATP + Pyruvate + H2O <=> AMP + Phosphoenolpyruvate + Orthophosphate (R00199, EC 2.7.9.2). Catalysed by pyruvate, water dikinase: ppsA (JY500_11340).
- Pyruvate <=> Phosphoenolpyruvate. ATP + Pyruvate + Orthophosphate <=> AMP + Phosphoenolpyruvate + Diphosphate (R00206, EC 2.7.9.1). Catalysed by pyruvate, orthophosphate dikinase: JY500_19145.
- Acetate => Acetyl-CoA. ATP + Acetate + CoA <=> AMP + Diphosphate + Acetyl-CoA (R00235, EC 6.2.1.1). Catalysed by acetyl-CoA synthetase: acs (JY500_07530).
- Acetaldehyde <=> Acetate. Acetaldehyde + NADP+ + H2O <=> Acetate + NADPH + H+ (R00711, EC 1.2.1.-). Catalysed by aldehyde dehydrogenase: JY500_05470.
- Ethanol <=> Acetaldehyde. Ethanol + NAD+ <=> Acetaldehyde + NADH + H+ (R00754, EC 1.1.1.1). Catalysed by acetaldehyde dehydrogenase / alcohol dehydrogenase: adhE (JY500_04975); alcohol dehydrogenase, propanol-preferring: JY500_13390.
- D-Glucose 1-phosphate <=> alpha-D-Glucose 6-phosphate (R00959, EC 5.4.2.2). Catalysed by phosphoglucomutase: pgm (JY500_14255); phosphomannomutase / phosphoglucomutase: JY500_14550.
- D-Glucose => alpha-D-Glucose 6-phosphate. Protein N(pi)-phospho-L-histidine + D-Glucose <=> Protein histidine + alpha-D-Glucose 6-phosphate (R02738, EC 2.7.1.199). Catalysed by glucose PTS system EIICB or EIICBA component: ptsG (JY500_14060).
- Salicin 6-phosphate => beta-D-Glucose 6-phosphate. Salicin 6-phosphate + H2O <=> Salicyl alcohol + beta-D-Glucose 6-phosphate (R05134, EC 3.2.1.86). Catalysed by 6-phospho-beta-glucosidase: JY500_05115.
- Arbutin 6-phosphate => beta-D-Glucose 6-phosphate. Arbutin 6-phosphate + H2O <=> Hydroquinone + beta-D-Glucose 6-phosphate (R05133, EC 3.2.1.86). Catalysed by 6-phospho-beta-glucosidase: JY500_05115.

[Modules complete in this genome]
- Glycolysis, core module involving three-carbon compounds (M00002)
- Gluconeogenesis, oxaloacetate => fructose-6P (M00003)
- Glycolysis (Embden-Meyerhof pathway), glucose => pyruvate (M00001)
- Pyruvate oxidation, pyruvate => acetyl-CoA (M00307)
